L-lysine degradation via saccharopine pathway in Deinococcus maricopensis DSM 21211

Class: Amino-acid degradation. Proteins placed by automatic annotation (unreviewed entries).

Sub-pathway: glutaryl-CoA from L-lysine
Step 6 of 6: dihydrolipoyllysine-residue succinyltransferase (EC 2.3.1.61). Genes: Deima_2790 (E8UBI0)
  N(6)-[(R)-dihydrolipoyl]-L-lysyl-[protein] + succinyl-CoA = N(6)-[(R)-S(8)-succinyldihydrolipoyl]-L-lysyl-[protein] + CoA [RHEA:15213]
